Organism: Raoultella ornithinolytica B6, genome GCF_000367425.1 (Gammaproteobacteria); 11 of 11 orthologous groups of one pathway present.

- PrsA, Phosphoribosylpyrophosphate synthetase (COG0462; EC 2.7.6.1): RORB6_RS03790 (WP_004863536.1, 315 aa)
  D-ribose 5-phosphate + ATP = 5-phospho-alpha-D-ribose 1-diphosphate + AMP + H(+)
- HisG, ATP phosphoribosyltransferase (COG0040; EC 2.4.2.17): RORB6_RS02235 (WP_015583940.1, 299 aa)
  1-(5-phospho-beta-D-ribosyl)-ATP + diphosphate = 5-phospho-alpha-D-ribose 1-diphosphate + ATP
- HisI2, Phosphoribosyl-ATP pyrophosphohydrolase (COG0140; EC 3.6.1.31): RORB6_RS02200 (WP_015583934.1, 199 aa)
  1-(5-phospho-beta-D-ribosyl)-ATP + H2O = 1-(5-phospho-beta-D-ribosyl)-5'-AMP + diphosphate + H(+)
- HisI1, Phosphoribosyl-AMP cyclohydrolase (COG0139; EC 3.5.4.19): RORB6_RS02200 (WP_015583934.1, 199 aa)
  1-(5-phospho-beta-D-ribosyl)-5'-AMP + H2O = 1-(5-phospho-beta-D-ribosyl)-5-[(5-phospho-beta-D-ribosylamino)methylideneamino]imidazole-4-carboxamide
- HisA, Phosphoribosylformimino-5-aminoimidazole carboxamide ribonucleotide (ProFAR) isomerase (COG0106; EC 5.3.1.16): RORB6_RS02210 (WP_015583935.1, 245 aa)
  1-(5-phospho-beta-D-ribosyl)-5-[(5-phospho-beta-D-ribosylamino)methylideneamino]imidazole-4-carboxamide = 5-[(5-phospho-1-deoxy-D-ribulos-1-ylimino)methylamino]-1-(5-phospho-beta-D-ribosyl)imidazole-4-carboxamide
- HisF, Imidazole glycerol-phosphate, synthase subunit (COG0107; EC 4.3.2.10): RORB6_RS02205 (WP_004864530.1, 258 aa)
  5-[(5-phospho-1-deoxy-D-ribulos-1-ylimino)methylamino]-1-(5-phospho-beta-D-ribosyl)imidazole-4-carboxamide + L-glutamine = D-erythro-1-(imidazol-4-yl)glycerol 3-phosphate + 5-amino-1-(5-phospho-beta-D-ribosyl)imidazole-4-carboxamide + L-glutamate + H(+)
- HisH, Imidazole glycerol-phosphate synthase, glutamine amidotransferase subunit (COG0118; EC 4.3.2.10): RORB6_RS02215 (WP_015583936.1, 196 aa)
  5-[(5-phospho-1-deoxy-D-ribulos-1-ylimino)methylamino]-1-(5-phospho-beta-D-ribosyl)imidazole-4-carboxamide + L-glutamine = D-erythro-1-(imidazol-4-yl)glycerol 3-phosphate + 5-amino-1-(5-phospho-beta-D-ribosyl)imidazole-4-carboxamide + L-glutamate + H(+)
- HisB2, Imidazole glycerol-phosphate dehydratase (COG0131; EC 4.2.1.19): RORB6_RS02220 (WP_015583937.1, 355 aa)
  D-erythro-1-(imidazol-4-yl)glycerol 3-phosphate = 3-(imidazol-4-yl)-2-oxopropyl phosphate + H2O
- HisB1/GmhB, Histidinol phosphatase, HAD superfamily (COG0241; EC 3.1.3.15): RORB6_RS02220 (WP_015583937.1, 355 aa), RORB6_RS14115 (WP_004858176.1, 188 aa)
  L-histidinol phosphate + H2O = L-histidinol + phosphate
- HIS2, Histidinol phosphatase, PHP family (COG1387; EC 3.1.3.15): RORB6_RS09330 (WP_004860463.1, 245 aa)
  L-histidinol phosphate + H2O = L-histidinol + phosphate
- HisD, Histidinol dehydrogenase (COG0141; EC 1.1.1.23): RORB6_RS02230 (WP_015583939.1, 434 aa)
  L-histidinol + 2 NAD(+) + H2O = L-histidine + 2 NADH + 3 H(+)

Pathway or system: Histidine biosynthesis.
